Lipoprotein biosynthesis (N-acyl transfer) in Glaciimonas soli

Class: Protein modification. Proteins placed by automatic annotation (unreviewed entries).

Member: apolipoprotein N-acyltransferase (EC 2.3.1.269). Genes: lnt (GEV47_14240, A0A843YQM5)
  N-terminal S-1,2-diacyl-sn-glyceryl-L-cysteinyl-[lipoprotein] + a glycerophospholipid = N-acyl-S-1,2-diacyl-sn-glyceryl-L-cysteinyl-[lipoprotein] + a 2-acyl-sn-glycero-3-phospholipid + H(+) [RHEA:48228]
